Pathway: Propanoate metabolism - Sulfuricella denitrificans
KEGG pathway sdr00640
Organism: Sulfuricella denitrificans (Prokaryotes > Bacteria > Betaproteobacteria > Sulfuricella)
The steps and any description are KEGG's general ones. This genome's genes are matched to them by orthology.
Class: Metabolism > Carbohydrate metabolism

## Reactions
* Oxaloacetate + Propanoyl-CoA <=> 2-Methylcitrate. 2-Methylcitrate + CoA <=> Propanoyl-CoA + Oxaloacetate + H2O (R00931, EC 2.3.3.5). Catalysed by 2-methylcitrate synthase: SCD_n01490.
* 2-Methylcitrate => (Z)-But-2-ene-1,2,3-tricarboxylate. 2-Methylcitrate <=> (Z)-But-2-ene-1,2,3-tricarboxylate + H2O (R04424, EC 4.2.1.79). Catalysed by 2-methylcitrate dehydratase: SCD_n01489.
* (Z)-But-2-ene-1,2,3-tricarboxylate <=> (2S,3R)-3-Hydroxybutane-1,2,3-tricarboxylate. (2S,3R)-3-Hydroxybutane-1,2,3-tricarboxylate <=> (Z)-But-2-ene-1,2,3-tricarboxylate + H2O (R04425, EC 4.2.1.99). Catalysed by aconitate hydratase 2 / 2-methylisocitrate dehydratase: SCD_n00787.
* (2S,3R)-3-Hydroxybutane-1,2,3-tricarboxylate <=> Succinate. (2S,3R)-3-Hydroxybutane-1,2,3-tricarboxylate <=> Pyruvate + Succinate (R00409, EC 4.1.3.30). Catalysed by methylisocitrate lyase: SCD_n01491.
* Propanoyl-CoA <=> Propionyladenylate. Propionyladenylate + CoA <=> AMP + Propanoyl-CoA (R00926, EC 6.2.1.1, 6.2.1.17). Catalysed by acetyl-CoA synthetase: acs (SCD_n01957); propionyl-CoA synthetase: prpE (SCD_n01505).
* Propionyladenylate <=> Propanoate. ATP + Propanoate <=> Diphosphate + Propionyladenylate (R01354, EC 6.2.1.1, 6.2.1.17). Catalysed by acetyl-CoA synthetase: acs; propionyl-CoA synthetase: prpE.
* Enzyme N6-(dihydrolipoyl)lysine => Enzyme N6-(lipoyl)lysine. Enzyme N6-(dihydrolipoyl)lysine + NAD+ <=> Enzyme N6-(lipoyl)lysine + NADH + H+ (R07618, EC 1.8.1.4). Catalysed by dihydrolipoyl dehydrogenase: lpdA3 (SCD_n01502), SCD_n00853, SCD_n02704.
* Propanoate <=> Propanoyl phosphate. ATP + Propanoate <=> ADP + Propanoyl phosphate (R01353, EC 2.7.2.1). Catalysed by acetate kinase: SCD_n00705.
* Propenoyl-CoA => Propanoyl-CoA. Propanoyl-CoA + NADP+ <=> Propenoyl-CoA + NADPH + H+ (R00919, EC 1.3.1.-). Catalysed by acrylyl-CoA reductase (NADPH): SCD_n01504.
* Acetyl-CoA => Malonyl-CoA. ATP + Acetyl-CoA + HCO3- <=> ADP + Orthophosphate + Malonyl-CoA (R00742, EC 6.4.1.2). Catalysed by acetyl-CoA carboxylase, biotin carboxylase subunit: accC (SCD_n02785); acetyl-CoA carboxylase carboxyl transferase subunit alpha: accA (SCD_n01821); acetyl-CoA carboxylase carboxyl transferase subunit beta: SCD_n00885; acetyl-CoA carboxylase biotin carboxyl carrier protein: accB (SCD_n02786).
* Succinate <=> Succinyl-CoA. ATP + Succinate + CoA <=> ADP + Orthophosphate + Succinyl-CoA (R00405, EC 6.2.1.5). Catalysed by succinyl-CoA synthetase alpha subunit: SCD_n01848; succinyl-CoA synthetase beta subunit: sucC (SCD_n01849).
